1-deoxy-D-xylulose 5-phosphate biosynthesis in Saliterribacillus persicus

Class: Metabolic intermediate biosynthesis. Proteins placed by automatic annotation (unreviewed entries).

Sub-pathway: 1-deoxy-D-xylulose 5-phosphate from D-glyceraldehyde 3-phosphate and pyruvate
Step 1 of 1: 1-deoxy-D-xylulose-5-phosphate synthase (EC 2.2.1.7). Genes: dxs (DFR57_111152, A0A368XDW6)
  D-glyceraldehyde 3-phosphate + pyruvate + H(+) = 1-deoxy-D-xylulose 5-phosphate + CO2 [RHEA:12605]
